Pathway: Homologous recombination - Aminipila luticellarii
KEGG pathway amij03440
Organism: Aminipila luticellarii (Prokaryotes > Bacteria > Clostridia > Aminipila)
The steps and any description are KEGG's general ones. This genome's genes are matched to them by orthology.
Class: Genetic Information Processing > Replication and repair

[Genes]
  recJ (EQM06_04760): single-stranded-DNA-specific exonuclease RecJ [K07462; EC 3.1.-.-]
  EQM06_00170: single-stranded DNA-binding protein [K03111]
  recF (EQM06_00015): DNA replication/repair protein RecF [K03629]
  recO (EQM06_05385): DNA repair protein RecO [K03584]
  recR (EQM06_09900): recombination protein RecR [K06187]
  recA (EQM06_06000): recombinase RecA [K03553]
  ruvA (EQM06_05540): Holliday junction branch migration protein RuvA [K03550]
  ruvB (EQM06_05545): Holliday junction branch migration DNA helicase RuvB [K03551; EC 5.6.2.4]
  ruvC (EQM06_05535): crossover junction endodeoxyribonuclease RuvC [K01159; EC 3.1.21.10]
  EQM06_01515: AAA family ATPase [K03655; EC 5.6.2.4]
  recG (EQM06_05925): ATP-dependent DNA helicase RecG [K03655; EC 5.6.2.4]
  EQM06_01190: ATP-dependent RecD-like DNA helicase [K03581; EC 3.1.11.5]
  EQM06_08415: DNA polymerase III subunit alpha [K02337; EC 2.7.7.7]
  EQM06_07710: PolC-type DNA polymerase III [K03763; EC 2.7.7.7]
  dnaN (EQM06_00010): DNA polymerase III subunit beta [K02338; EC 2.7.7.7]
  dnaX (EQM06_09910): DNA polymerase III subunit gamma/tau [K02343; EC 2.7.7.7]
  holA (EQM06_07185): DNA polymerase III subunit delta [K02340; EC 2.7.7.7]
  EQM06_08920: hypothetical protein [K02341; EC 2.7.7.7]
  priA (EQM06_08035): primosomal protein N' [K04066; EC 5.6.2.4]
